# Carbon fixation pathways in prokaryotes - Methanobrevibacter ruminantium
KEGG pathway mru00720
Organism: Methanobrevibacter ruminantium (Prokaryotes > Archaea > Methanobacteriota > Methanobrevibacter)
The steps and any description are KEGG's general ones. This genome's genes are matched to them by orthology.
Class: Metabolism > Energy metabolism

[Incomplete reductive citrate cycle, acetyl-CoA => oxoglutarate (module M00620, complete in this genome)]
1) Acetyl-CoA => Pyruvate. 2 Reduced ferredoxin + Acetyl-CoA + CO2 + 2 H+ <=> 2 Oxidized ferredoxin + Pyruvate + CoA (R01196, EC 1.2.7.1, 1.2.7.11). Catalysed by pyruvate ferredoxin oxidoreductase alpha subunit: porA (mru_0550); pyruvate ferredoxin oxidoreductase beta subunit: porB (mru_0551); pyruvate ferredoxin oxidoreductase delta subunit: porD (mru_0549); pyruvate ferredoxin oxidoreductase gamma subunit: porC (mru_0548); 2-oxoglutarate/2-oxoacid ferredoxin oxidoreductase subunit alpha: korA (mru_1828); 2-oxoglutarate/2-oxoacid ferredoxin oxidoreductase subunit beta: korB (mru_1827).
2) Pyruvate => Oxaloacetate. ATP + Pyruvate + HCO3- <=> ADP + Orthophosphate + Oxaloacetate (R00344, EC 6.4.1.1). Catalysed by pyruvate carboxylase subunit A: pycA (mru_0847); pyruvate carboxylase subunit B: pycB (mru_1888).
3) Oxaloacetate => (S)-Malate. (S)-Malate + NAD+ <=> Oxaloacetate + NADH + H+ (R00342, EC 1.1.1.37). Catalysed by malate dehydrogenase: mdh (mru_1255).
4) (S)-Malate <=> Fumarate. (S)-Malate <=> Fumarate + H2O (R01082, EC 4.2.1.2). Catalysed by fumarate hydratase subunit alpha: fumA1 (mru_0556), fumA2 (mru_0690); fumarate hydratase subunit beta: fumA4 (mru_1895), fumA3 (mru_0841).
5) Fumarate <=> Succinate. Fumarate + Coenzyme M + Coenzyme B <=> Succinate + Coenzyme M 7-mercaptoheptanoylthreonine-phosphate heterodisulfide (R10660, EC 1.3.4.1). Catalysed by fumarate reductase (CoM/CoB) subunit A: sdhA (mru_0088); fumarate reductase (CoM/CoB) subunit B: sdhB (mru_0655), hdrB2 (mru_1212).
6) Succinate => Succinyl-CoA. ATP + Succinate + CoA <=> ADP + Orthophosphate + Succinyl-CoA (R00405, EC 6.2.1.5). Catalysed by succinyl-CoA synthetase alpha subunit: sucD (mru_1091); succinyl-CoA synthetase beta subunit: sucC (mru_1824).
7) Succinyl-CoA => 2-Oxoglutarate. 2 Reduced ferredoxin + Succinyl-CoA + CO2 + 2 H+ <=> 2 Oxidized ferredoxin + 2-Oxoglutarate + CoA (R01197, EC 1.2.7.11, 1.2.7.3). Catalysed by 2-oxoglutarate/2-oxoacid ferredoxin oxidoreductase subunit alpha: korA; 2-oxoglutarate/2-oxoacid ferredoxin oxidoreductase subunit beta: korB; 2-oxoglutarate ferredoxin oxidoreductase subunit delta: korD (mru_1829); 2-oxoglutarate ferredoxin oxidoreductase subunit gamma: korC (mru_1826).

[Further reactions]
- Acetoacetyl-CoA => Acetyl-CoA. 2 Acetyl-CoA <=> CoA + Acetoacetyl-CoA (R00238, EC 2.3.1.9). Catalysed by acetyl-CoA C-acetyltransferase: mru_1639.
- Pyruvate => Phosphoenolpyruvate. ATP + Pyruvate + H2O <=> AMP + Phosphoenolpyruvate + Orthophosphate (R00199, EC 2.7.9.2). Catalysed by pyruvate, water dikinase: ppsA (mru_1897).
- CO2 => CO. CO + H2O + 2 Oxidized ferredoxin <=> CO2 + 2 Reduced ferredoxin + 2 H+ (R07157, EC 1.2.7.4). Catalysed by anaerobic carbon-monoxide dehydrogenase iron sulfur subunit: porE (mru_0552), porF (mru_0553).
- Acetate => Acetyl-CoA. ATP + Acetate + CoA <=> AMP + Diphosphate + Acetyl-CoA (R00235, EC 6.2.1.1). Catalysed by acetyl-CoA synthetase: acsA (mru_1434).

[Modules complete in this genome]
- Incomplete reductive citrate cycle, acetyl-CoA => oxoglutarate (M00620)
